D-sorbitol degradation I in Desmarestia herbacea
Subsystem of 16bestgem Desmarestia herbacea MALE, a genome-scale metabolic model of Desmarestia herbacea. It holds 3 reactions and 5 genes.

- D-sorbitol + NAD+ ⇌ keto-D-fructose + NADH + H+ in the cytosol. D-sorbitol 2-dehydrogenase, encoded by D_herbacea_M_contig147_2714_1.
- keto-D-fructose → β-D-fructofuranose in the cytosol. RXN-14515, no gene assigned.
- β-D-fructofuranose + ATP → H+ + β-D-fructofuranose 6-phosphate + ADP in the cytosol. ATP:D-fructose 6-phosphotransferase, encoded by (D_herbacea_M_contig91_15819_1) or (D_herbacea_M_contig64_13695_1) or (D_herbacea_M_contig170_3880_1) or (D_herbacea_M_contig38_9712_1).